Biotin biosynthesis in Macellibacteroides fermentans

Class: Cofactor biosynthesis. Proteins placed by automatic annotation (unreviewed entries).

Sub-pathway: 7,8-diaminononanoate from 8-amino-7-oxononanoate (SAM route)
Step 1 of 1: adenosylmethionine--8-amino-7-oxononanoate transaminase (EC 2.6.1.62). Genes: bioA (SAMN05660349_02976, A0A1T5EIA5), bioA (F5613_002762, A0A8E2D683)
  (8S)-8-amino-7-oxononanoate + S-adenosyl-L-methionine = S-adenosyl-4-methylsulfanyl-2-oxobutanoate + (7R,8S)-7,8-diammoniononanoate [RHEA:16861]

Sub-pathway: biotin from 7,8-diaminononanoate
Step 1 of 2: dethiobiotin synthase (EC 6.3.3.3). Genes: bioD (SAMN05660349_02980, A0A1T5EIH4), bioD (F5613_002758, A0A8E2A1M0)
  (7R,8S)-7,8-diammoniononanoate + CO2 + ATP = (4R,5S)-dethiobiotin + ADP + phosphate + 3 H(+) [RHEA:15805]
  (7R,8S)-8-amino-7-(carboxyamino)nonanoate + ATP = (4R,5S)-dethiobiotin + ADP + phosphate + H(+) [RHEA:63684]
Step 2 of 2: biotin synthase (EC 2.8.1.6). Genes: bioB (SAMN05660349_02975, A0A1T5EI95), bioB (F5613_002763, A0A8E2D4Y1)
  (4R,5S)-dethiobiotin + (sulfur carrier)-SH + 2 reduced [2Fe-2S]-[ferredoxin] + 2 S-adenosyl-L-methionine = (sulfur carrier)-H + biotin + 2 5'-deoxyadenosine + 2 L-methionine + 2 oxidized [2Fe-2S]-[ferredoxin] [RHEA:22060]

Not placed at a step:
Member: malonyl-[acyl-carrier protein] O-methyltransferase (EC 2.1.1.197). Genes: bioC (SAMN05660349_02979, A0A1T5EIS6), bioC (F5613_002759, A0A8E1ZY21)
  malonyl-[ACP] + S-adenosyl-L-methionine = malonyl-[ACP] methyl ester + S-adenosyl-L-homocysteine [RHEA:17105]
